# Aminoacyl-tRNA biosynthesis - Methylocystis heyeri
KEGG pathway mhey00970
Organism: Methylocystis heyeri (Prokaryotes > Bacteria > Alphaproteobacteria > Methylocystis)
Projected from a reference pathway through KEGG orthologs, so not all of it need apply to this organism.
Only part of this genome's gene assignments is listed here.
Class: Genetic Information Processing > Translation

Reactions:
- L-Tyrosine => L-Tyrosyl-tRNA(Tyr). ATP + L-Tyrosine + tRNA(Tyr) <=> AMP + Diphosphate + L-Tyrosyl-tRNA(Tyr) (R02918, EC 6.1.1.1). Catalysed by tyrosyl-tRNA synthetase: H2LOC_003685.
- L-Alanine => L-Alanyl-tRNA. ATP + L-Alanine + tRNA(Ala) <=> AMP + Diphosphate + L-Alanyl-tRNA (R03038, EC 6.1.1.7). Catalysed by alanyl-tRNA synthetase: alaS (H2LOC_001430).
- L-Arginine => L-Arginyl-tRNA(Arg). ATP + L-Arginine + tRNA(Arg) <=> AMP + Diphosphate + L-Arginyl-tRNA(Arg) (R03646, EC 6.1.1.19). Catalysed by arginyl-tRNA synthetase: H2LOC_003525.
- L-Asparaginyl-tRNA(Asn) => L-Aspartyl-tRNA(Asn). L-Asparaginyl-tRNA(Asn) + L-Glutamate + Orthophosphate + ADP <=> L-Aspartyl-tRNA(Asn) + L-Glutamine + ATP + H2O (R04212, EC 6.3.5.6). Catalysed by aspartyl-tRNA(Asn)/glutamyl-tRNA(Gln) amidotransferase subunit A: gatA (H2LOC_006115), H2LOC_012315; aspartyl-tRNA(Asn)/glutamyl-tRNA(Gln) amidotransferase subunit B: gatB (H2LOC_006105); aspartyl-tRNA(Asn)/glutamyl-tRNA(Gln) amidotransferase subunit C: gatC (H2LOC_006120).
- L-Cysteine => L-Cysteinyl-tRNA(Cys). ATP + L-Cysteine + tRNA(Cys) <=> AMP + Diphosphate + L-Cysteinyl-tRNA(Cys) (R03650, EC 6.1.1.16). Catalysed by cysteinyl-tRNA synthetase: H2LOC_002975.
- Glutaminyl-tRNA => L-Glutamyl-tRNA(Gln). Glutaminyl-tRNA + L-Glutamate + Orthophosphate + ADP <=> L-Glutamyl-tRNA(Gln) + L-Glutamine + ATP + H2O (R03905, EC 6.3.5.7). Catalysed by aspartyl-tRNA(Asn)/glutamyl-tRNA(Gln) amidotransferase subunit A: gatA, H2LOC_012315; aspartyl-tRNA(Asn)/glutamyl-tRNA(Gln) amidotransferase subunit B: gatB; aspartyl-tRNA(Asn)/glutamyl-tRNA(Gln) amidotransferase subunit C: gatC.
- Glycine => Glycyl-tRNA(Gly). ATP + Glycine + tRNA(Gly) <=> AMP + Diphosphate + Glycyl-tRNA(Gly) (R03654, EC 6.1.1.14). Catalysed by glycyl-tRNA synthetase alpha chain: H2LOC_017585; glycyl-tRNA synthetase beta chain: H2LOC_012555.
- L-Histidine => L-Histidyl-tRNA(His). ATP + L-Histidine + tRNA(His) <=> AMP + Diphosphate + L-Histidyl-tRNA(His) (R03655, EC 6.1.1.21). Catalysed by histidyl-tRNA synthetase: H2LOC_014920.
- L-Isoleucine => L-Isoleucyl-tRNA(Ile). ATP + L-Isoleucine + tRNA(Ile) <=> AMP + Diphosphate + L-Isoleucyl-tRNA(Ile) (R03656, EC 6.1.1.5). Catalysed by isoleucyl-tRNA synthetase: H2LOC_015225.
- L-Leucine => L-Leucyl-tRNA. ATP + L-Leucine + tRNA(Leu) <=> AMP + Diphosphate + L-Leucyl-tRNA (R03657, EC 6.1.1.4). Catalysed by leucyl-tRNA synthetase: H2LOC_007515.
- L-Lysine => L-Lysyl-tRNA. ATP + L-Lysine + tRNA(Lys) <=> AMP + Diphosphate + L-Lysyl-tRNA (R03658, EC 6.1.1.6). Catalysed by lysyl-tRNA synthetase, class I: H2LOC_019435.
- L-Methionine => L-Methionyl-tRNA. ATP + L-Methionine + tRNA(Met) <=> AMP + Diphosphate + L-Methionyl-tRNA (R03659, EC 6.1.1.10). Catalysed by methionyl-tRNA synthetase: H2LOC_004450.
- L-Methionyl-tRNA + 10-Formyltetrahydrofolate <=> Tetrahydrofolate + N-Formylmethionyl-tRNA (R03940, EC 2.1.2.9). Catalysed by methionyl-tRNA formyltransferase: H2LOC_019085.
- L-Phenylalanine => L-Phenylalanyl-tRNA(Phe). ATP + L-Phenylalanine + tRNA(Phe) <=> AMP + Diphosphate + L-Phenylalanyl-tRNA(Phe) (R03660, EC 6.1.1.20). Catalysed by phenylalanyl-tRNA synthetase alpha chain: pheS (H2LOC_017980); phenylalanyl-tRNA synthetase beta chain: H2LOC_017975.
- L-Proline => L-Prolyl-tRNA(Pro). ATP + L-Proline + tRNA(Pro) <=> AMP + Diphosphate + L-Prolyl-tRNA(Pro) (R03661, EC 6.1.1.15). Catalysed by prolyl-tRNA synthetase: H2LOC_007585.
- L-Serine => L-Seryl-tRNA(Ser). ATP + L-Serine + tRNA(Ser) <=> AMP + Diphosphate + L-Seryl-tRNA(Ser) (R03662, EC 6.1.1.11). Catalysed by seryl-tRNA synthetase: serS (H2LOC_003590).
- L-Threonine => L-Threonyl-tRNA(Thr). ATP + L-Threonine + tRNA(Thr) <=> AMP + Diphosphate + L-Threonyl-tRNA(Thr) (R03663, EC 6.1.1.3). Catalysed by threonyl-tRNA synthetase: thrS (H2LOC_000180).
- L-Tryptophan => L-Tryptophanyl-tRNA(Trp). ATP + L-Tryptophan + tRNA(Trp) <=> AMP + Diphosphate + L-Tryptophanyl-tRNA(Trp) (R03664, EC 6.1.1.2). Catalysed by tryptophanyl-tRNA synthetase: trpS (H2LOC_011770).
- L-Valine => L-Valyl-tRNA(Val). ATP + L-Valine + tRNA(Val) <=> AMP + Diphosphate + L-Valyl-tRNA(Val) (R03665, EC 6.1.1.9). Catalysed by valyl-tRNA synthetase: H2LOC_020265.
- L-Aspartate => L-Aspartyl-tRNA(Asp). tRNA(Asp) + L-Aspartate + ATP <=> L-Aspartyl-tRNA(Asp) + Diphosphate + AMP (R05577, EC 6.1.1.12). Catalysed by aspartyl-tRNA synthetase: aspS (H2LOC_009320).
- L-Glutamate => L-Glutamyl-tRNA(Glu). tRNA(Glu) + L-Glutamate + ATP <=> L-Glutamyl-tRNA(Glu) + Diphosphate + AMP (R05578, EC 6.1.1.17). Catalysed by glutamyl-tRNA synthetase: H2LOC_002885, H2LOC_004800.
- L-Serine => L-Seryl-tRNA(Sec). ATP + L-Serine + tRNA(Sec) <=> AMP + Diphosphate + L-Seryl-tRNA(Sec) (R08218, EC 6.1.1.11). Catalysed by seryl-tRNA synthetase: serS.

Other genes on the map:
- H2LOC_018155: tRNA-Asp [K14221]
